L-serine biosynthesis in Leptospira fainei serovar Hurstbridge str. BUT 6

Class: Amino-acid biosynthesis. Proteins placed by automatic annotation (unreviewed entries).

Sub-pathway: L-serine from 3-phospho-D-glycerate
Step 1 of 3: phosphoglycerate dehydrogenase (EC 1.1.1.95); 2-oxoglutarate reductase (EC 1.1.1.399). Genes: pdxB_1 (LEP1GSC058_2150, S3V1B9)
  (2R)-3-phosphoglycerate + NAD(+) = 3-phosphooxypyruvate + NADH + H(+) [RHEA:12641]
  (R)-2-hydroxyglutarate + NAD(+) = 2-oxoglutarate + NADH + H(+) [RHEA:49612]
Step 2 of 3: phosphoserine transaminase (EC 2.6.1.52). Genes: serC (LEP1GSC058_3636, S3W105)
  O-phospho-L-serine + 2-oxoglutarate = 3-phosphooxypyruvate + L-glutamate [RHEA:14329]
  4-(phosphooxy)-L-threonine + 2-oxoglutarate = (R)-3-hydroxy-2-oxo-4-phosphooxybutanoate + L-glutamate [RHEA:16573]
Step 3 of 3: phosphoserine phosphatase (EC 3.1.3.3). Genes: serB (LEP1GSC058_2263, S3W4U1)
  O-phospho-D-serine + H2O = D-serine + phosphate [RHEA:24873]
  O-phospho-L-serine + H2O = L-serine + phosphate [RHEA:21208]
